Measles - Ochotona curzoniae (black-lipped pika)
KEGG pathway ocz05162
Organism: Ochotona curzoniae (black-lipped pika) (Eukaryotes > Animals > Mammals > Lagomorpha)
Genes are placed on KEGG's reference pathway by orthology. The organism may not use every step.
Class: Human Diseases > Infectious disease: viral

Measles virus (MV) is highly contagious virus that leads infant death worldwide. Humans are the unique natural reservoir for this virus. MV infection is characterized by virus-induced immune suppression that can lead to increased susceptibility to secondary bacterial and viral infections. The P, V and C proteins act as virulence factors to suppress innate immune response in host by inhibiting signaling for both type I IFN induction and JAK/STAT-mediated interferon-stimulated gene (ISG) induction. Moreover,  H protein expressed on viral particles and binding to SLAM or CD46,  as well as N protein liberated from infected cells and interacting with Fc-gamma R, causes an inhibition of IL-12 synthesis in dendritic cells. IL-12 is a key cytokine inducing cellular immune responses to protect host from the harm caused by pathogenic infections.

Interactions and regulation (reference wiring, genes placed by orthology):
CD46/121146244 [CD46]/121146245 [CD46] binds MSN.
RIGI activates MAVS.
MAVS activates TRAF3 and CHUK/IKBKB/IKBKG.
TRAF3 activates TBK1.
TBK1 activates IRF3 by phosphorylation.
IRF3 induces expression of 121144969 [IFNA]/121144971 [IFNA] and IFNB1.
CHUK/IKBKB/IKBKG activates NFKBIB/NFKBIA.
IFIH1 activates MAVS.
NFKB1/RELA induces expression of 121144969 [IFNA]/121144971 [IFNA] and IFNB1.
TLR2/TLR4/121167648 [TLR4] activates MYD88.
MYD88 activates IRAK1/IRAK4.
IRAK1/IRAK4 activates TRAF6.
TRAF6 activates the complex of MAP3K7 + TAB2.
The complex of MAP3K7 + TAB2 activates CHUK/IKBKB/IKBKG by phosphorylation.
The complex of MAP3K7 + TAB2 indirectly activates MAPK9/MAPK10/MAPK8.
MAPK9/MAPK10/MAPK8 activates JUN/FOS.
JUN/FOS induces expression of IL1A/IL1B, IL6 and IL12A/IL12B.
TLR7/TLR9 activates MYD88.
IRAK1/IRAK4 activates IRF7.
IRF7 induces expression of 121144969 [IFNA]/121144971 [IFNA] and IFNB1.
IFNB1/121144969 [IFNA]/121144971 [IFNA] activates 121156797 [IFNAR1]/121156798 [IFNAR1]/121156793 [IFNAR2].
121156797 [IFNAR1]/121156798 [IFNAR1]/121156793 [IFNAR2] binds JAK1/TYK2.
JAK1/TYK2 activates STAT1/STAT2 by phosphorylation.
STAT1/STAT2 binds IRF9.
IRF9 induces expression of OAS3/OAS2/OAS1, ADAR, 121160665 [MX]/121160666 [MX] and EIF2AK2.
RACK1 binds 121156797 [IFNAR1]/121156798 [IFNAR1]/121156793 [IFNAR2] and STAT1/STAT2.
TNFAIP3 inhibits TRAF6.
NFKB1/RELA induces expression of IL1A/IL1B, IL6 and IL12A/IL12B.
EIF2AK2 phosphorylates EIF2S1.
FASLG activates FAS.
FAS activates FADD.
RCHY1 inhibits TP53 by ubiquitination.
TP73 induces expression of BBC3.
121167689 [TRADD] activates FADD.
BAD inhibits BCL2 and BCL2L1.
BCL2 inhibits BAX and BAK1.
BID activates BAX and BAK1.
121145814 [CYC]/121147741 [CYC] activates CASP9.
CASP9 activates CASP3.
APAF1 activates CASP9.
CDKN1B/121166853 [CDKN1B] inhibits the complex of CCND1 group (CCND1, CCND2, CCND3, CCNE2, CCNE1) + CDK4/CDK6/CDK2.
IL2 activates IL2RA/IL2RB/IL2RG.
IL2RA/IL2RB/IL2RG binds JAK1/JAK3.
JAK1/JAK3 activates 121166575 [STAT3] group (121166575 [STAT3], 121170050 [STAT3], 121166574 [STAT5A], 121170049 [STAT5A], 121166571 [STAT5B], 121170330 [STAT5B]) by phosphorylation.
CD28 indirectly activates PIK3R1 group (PIK3R1, PIK3R2, PIK3CD, PIK3CA, PIK3CB, 121154758 [PIK3R1_2_3]).
PIK3R1 group activates Phosphatidylinositol-3,4,5-trisphosphate.
Phosphatidylinositol-3,4,5-trisphosphate activates AKT3/AKT1/AKT2.
AKT3/AKT1/AKT2 inhibits GSK3B by phosphorylation.
CBLB inhibits PIK3R1 group by ubiquitination.
SLAMF1 inhibits and represses expression of IL12A/IL12B.
FCGR2B inhibits and represses expression of IL12A/IL12B.

Genes:
PIK3CD (121161475): phosphatidylinositol 4,5-bisphosphate 3-kinase catalytic subunit delta isoform isoform X1 [K00922; EC 2.7.1.153]
PIK3CA (121171187): phosphatidylinositol 4,5-bisphosphate 3-kinase catalytic subunit alpha isoform isoform X1 [K00922; EC 2.7.1.153]
PIK3CB (121172364): phosphatidylinositol 4,5-bisphosphate 3-kinase catalytic subunit beta isoform [K00922; EC 2.7.1.153]
APAF1 (121156530): apoptotic protease-activating factor [K02084]
CDK4 (121158194): cyclin-dependent kinase 4 [K02089; EC 2.7.11.22]
CDK6 (121145659): cyclin-dependent kinase 6 [K02091; EC 2.7.11.22]
BAD (121150199): Bcl-2-antagonist of cell death [K02158]
BAX (121154854): apoptosis regulator BAX [K02159]
BCL2 (121159714): apoptosis regulator Bcl-2 isoform X1 [K02161]
CASP3 (121146714): caspase 3 [K02187; EC 3.4.22.56]
CDK2 (121158968): cyclin-dependent kinase 2 [K02206; EC 2.7.11.22]
FADD (121150248): FAS-associated death domain protein [K02373]
NFKB1 (121146973): nuclear factor NF-kappa-B p105 subunit [K02580]
NFKBIB (121153868): NF-kappa-B inhibitor beta [K02581]
121154758: phosphatidylinositol 3-kinase regulatory subunit gamma isoform X1 [K02649]
PIK3R1 (121155633): phosphatidylinositol 3-kinase regulatory subunit alpha isoform X1 [K02649]
PIK3R2 (121163290): phosphatidylinositol 3-kinase regulatory subunit beta [K02649]
GSK3B (121171149): glycogen synthase kinase 3 beta [K03083; EC 2.7.11.26]
CSNK2B (121161934): casein kinase II subunit beta [K03115]
121167689: tumor necrosis factor receptor type 1-associated DEATH domain protein-like [K03171]
TRAF3 (121152844): TNF receptor-associated factor 3 [K03174]
TRAF6 (121156428): (RefSeq) TNF receptor-associated factor 6 [K03175; EC 2.3.2.27]
EIF2S1 (121153026): (RefSeq) eukaryotic translation initiation factor 2 subunit 1 [K03237]
EIF3H (121155907): (RefSeq) eukaryotic translation initiation factor 3 subunit H [K03247]
HSPA8 (121154038): (RefSeq) heat shock cognate 71 kDa protein [K03283]
121160191: heat shock 70 kDa protein 1-like isoform X1 [K03283]
121160192: heat shock 70 kDa protein 1-like isoform X1 [K03283]
121161778: heat shock 70 kDa protein 1-like isoform X1 [K03283]
HSPA1L (121161916): (RefSeq) heat shock 70 kDa protein 1-like [K03283]
121166758: heat shock 70 kDa protein 1A-like isoform X1 [K03283]
121166759: heat shock 70 kDa protein 1-like [K03283]
121166761: heat shock 70 kDa protein 1A-like isoform X1 [K03283]
121166762: heat shock 70 kDa protein 1 isoform X1 [K03283]
121146244: membrane cofactor protein-like [K04007]
121146245: membrane cofactor protein-like [K04007]
CD46 (121160007): (RefSeq) membrane cofactor protein [K04007]
FOS (121152957): (RefSeq) proto-oncogene c-Fos isoform X1 [K04379]
IL1A (121165366): interleukin 1 alpha [K04383]
FASLG (121159285): (RefSeq) tumor necrosis factor ligand superfamily member 6 [K04389]
FAS (121153305): (RefSeq) tumor necrosis factor receptor superfamily member 6 isoform X1 [K04390]
CASP9 (121161516): caspase 9 [K04399; EC 3.4.22.62]
TAB2 (121146036): TAK1-binding protein 2 [K04404]
MAP3K7 (121158767): mitogen-activated protein kinase kinase kinase 7 [K04427; EC 2.7.11.25]
MAPK9 (121145550): mitogen-activated protein kinase 8/9/10 (c-Jun N-terminal kinase) [K04440; EC 2.7.11.24]
MAPK10 (121147366): mitogen-activated protein kinase 8/9/10 (c-Jun N-terminal kinase) [K04440; EC 2.7.11.24]
MAPK8 (121149874): mitogen-activated protein kinase 8/9/10 (c-Jun N-terminal kinase) [K04440; EC 2.7.11.24]
JUN (121155248): transcription factor AP-1 [K04448]
TP53 (121169772): tumor protein p53 [K04451]
AKT3 (121148020): RAC-gamma serine/threonine-protein kinase [K04456; EC 2.7.11.1]
AKT1 (121152823): RAC-alpha serine/threonine-protein kinase isoform X1 [K04456; EC 2.7.11.1]
AKT2 (121153647): RAC-beta serine/threonine-protein kinase isoform X1 [K04456; EC 2.7.11.1]
CHUK (121164243): inhibitor of nuclear factor kappa-B kinase subunit alpha [K04467; EC 2.7.11.10]
CCND1 (121150074): G1/S-specific cyclin-D1 isoform X1 [K04503]
IL1B (121165081): interleukin 1 beta [K04519]
BCL2L1 (121157425): bcl-2-like protein 1 [K04570]
121166575: signal transducer and activator of transcription 3 [K04692]
121170050: signal transducer and activator of transcription 3 [K04692]
IRF9 (121148315): interferon regulatory factor 9 isoform X1 [K04693]
BID (121152476): BH3 interacting domain death agonist [K04726]
MYD88 (121145767): myeloid differentiation primary response protein MyD88 [K04729]
IRAK1 (121152508): interleukin-1 receptor-associated kinase 1 [K04730; EC 2.7.11.1]
IRAK4 (121155507): interleukin-1 receptor-associated kinase 4 [K04733; EC 2.7.11.1]
NFKBIA (121148989): (RefSeq) NF-kappa-B inhibitor alpha [K04734]
RELA (121150118): transcription factor p65 [K04735]
IL2RA (121148172): interleukin-2 receptor subunit alpha isoform X1 [K05068]
IL2RB (121160059): interleukin-2 receptor subunit beta isoform X1 [K05069]
IL2RG (121169857): cytokine receptor common subunit gamma isoform X1 [K05070]
121156797: interferon receptor 1 [K05130]
121156798: interferon receptor 1 [K05130]
121156793: interferon receptor 2 [K05131]
TLR7 (121153075): toll-like receptor 7 [K05404]
IL6 (121145860): interleukin-6 [K05405]
IL12A (121152714): interleukin-12 subunit alpha [K05406]
TBK1 (121157959): (RefSeq) serine/threonine-protein kinase TBK1 isoform X1 [K05410; EC 2.7.11.10]
IRF3 (121154889): (RefSeq) interferon regulatory factor 3 [K05411]
121144969: interferon alpha [K05414]
121144971: interferon alpha [K05414]
IFNB1 (121144972): interferon beta [K05415]
IL12B (121153321): interleukin-12 subunit beta [K05425]
IL2 (121147279): interleukin-2 [K05429]
MSN (121170097): (RefSeq) moesin [K05763]
CD3E (121154152): (RefSeq) T-cell surface glycoprotein CD3 epsilon chain isoform X1 [K06451]
CD3G (121154154): (RefSeq) T-cell surface glycoprotein CD3 gamma chain isoform X1 [K06452]
CD28 (121159420): (RefSeq) T-cell-specific surface glycoprotein CD28 [K06470]
SLAMF1 (121171489): (RefSeq) signaling lymphocytic activation molecule [K06536]
121162930: CD209 antigen-like protein C [K06563]
121163034: CD209 antigen-like protein E [K06563]
CDKN1B (121147292): cyclin-dependent kinase inhibitor 1B [K06624]
121166853: cyclin-dependent kinase inhibitor 1B [K06624]
CCNE2 (121151291): G1/S-specific cyclin-E1 [K06626]
CCNE1 (121153749): G1/S-specific cyclin-E1 [K06626]
IKBKB (121165528): inhibitor of nuclear factor kappa-B kinase subunit beta [K07209; EC 2.7.11.10]
IKBKG (121152523): inhibitor of nuclear factor kappa-B kinase subunit gamma [K07210]
RAB9B (121169047): (RefSeq) ras-related protein Rab-9B [K07900]
121145814: cytochrome c, somatic [K08738]
121147741: cytochrome c-like [K08738]
IRF7 (121150038): interferon regulatory factor 7 [K09447]
BBC3 (121154827): Bcl-2-binding component 3 [K10132]
RCHY1 (121147478): RING finger and CHY zinc finger domain-containing protein 1 [K10144; EC 2.3.2.27]
TP73 (121161441): tumor protein p73 [K10148]
CCND2 (121155435): G1/S-specific cyclin-D2 [K10151]
CCND3 (121158572): G1/S-specific cyclin-D3 isoform X1 [K10152]
TLR2 (121146964): (RefSeq) toll-like receptor 2 isoform X1 [K10159]
TLR4 (121144779): (RefSeq) toll-like receptor 4 isoform X1 [K10160]
121167648: toll-like receptor 4 isoform X1 [K10160]
TLR9 (121166012): (RefSeq) toll-like receptor 9 [K10161]
121148334: T cell receptor alpha chain V region [K10784]
JAK1 (121155224): tyrosine-protein kinase JAK1 [K11217; EC 2.7.10.2]
JAK3 (121163267): tyrosine-protein kinase JAK3 [K11218; EC 2.7.10.2]
TYK2 (121160465): non-receptor tyrosine-protein kinase TYK2 [K11219; EC 2.7.10.2]
STAT1 (121150735): signal transducer and activator of transcription 1-alpha/beta isoform X1 [K11220]
STAT2 (121158697): signal transducer and activator of transcription 2 isoform X1 [K11221]
121166574: signal transducer and activator of transcription 5A [K11223]
121170049: signal transducer and activator of transcription 5A [K11223]
121166571: signal transducer and activator of transcription 5B [K11224]
121170330: signal transducer and activator of transcription 5B [K11224]
TNFAIP3 (121146014): tumor necrosis factor, alpha-induced protein 3 [K11859; EC 3.4.19.12]
FCGR2B (121171500): (RefSeq) low affinity immunoglobulin gamma Fc region receptor II-b isoform X1 [K12560]
RIGI (121145084): ATP-dependent RNA helicase DDX58 [K12646; EC 5.6.2.6]
IFIH1 (121150627): interferon-induced helicase C domain-containing protein 1 [K12647; EC 5.6.2.6]
MAVS (121157242): mitochondrial antiviral-signaling protein [K12648]
ADAR (121168829): double-stranded RNA-specific adenosine deaminase [K12968; EC 3.5.4.37]
BAK1 (121158492): Bcl-2 homologous antagonist/killer [K14021]
OAS3 (121160855): 2'-5'-oligoadenylate synthetase [K14216; EC 2.7.7.84]
OAS2 (121160856): 2'-5'-oligoadenylate synthetase [K14216; EC 2.7.7.84]
OAS1 (121160857): 2'-5'-oligoadenylate synthetase [K14216; EC 2.7.7.84]
RACK1 (121160373): (RefSeq) receptor of activated protein C kinase 1 [K14753]
121160665: interferon-induced GTP-binding protein Mx1-like [K14754]
121160666: interferon-induced GTP-binding protein Mx1-like [K14754]
EIF2AK2 (121164811): (RefSeq) interferon-induced, double-stranded RNA-activated protein kinase [K16195; EC 2.7.11.1]
CBLB (121156707): (RefSeq) E3 ubiquitin-protein ligase CBL-B isoform X1 [K22517; EC 2.3.2.27]
